L-alanine degradation via dehydrogenase pathway in Aeromicrobium fastidiosum

Class: Amino-acid degradation. Proteins placed by automatic annotation (unreviewed entries).

Sub-pathway: NH(3) and pyruvate from L-alanine
Step 1 of 1: alanine dehydrogenase (EC 1.4.1.1). Genes: ald (ESP62_000680, A0A641AQH1)
  L-alanine + NAD(+) + H2O = pyruvate + NH4(+) + NADH + H(+) [RHEA:18405]
